NAD(+) biosynthesis in Algisphaera agarilytica

Class: Cofactor biosynthesis. Proteins placed by automatic annotation (unreviewed entries).

Sub-pathway: iminoaspartate from L-aspartate (oxidase route)
Step 1 of 1: L-aspartate oxidase (EC 1.4.3.16). Genes: HNQ40_003449 (A0A7X0LN44)
  L-aspartate + O2 = iminosuccinate + H2O2 [RHEA:25876]

Sub-pathway: quinolinate from iminoaspartate
Step 1 of 1: quinolinate synthase (EC 2.5.1.72). Genes: nadA (HNQ40_000756, A0A7X0H6Z2)
  iminosuccinate + dihydroxyacetone phosphate = quinolinate + phosphate + 2 H2O + H(+) [RHEA:25888]

Sub-pathway: nicotinate D-ribonucleotide from quinolinate
Step 1 of 1: nicotinate-nucleotide diphosphorylase (carboxylating) (EC 2.4.2.19). Genes: HNQ40_003617 (A0A7X0H9G6)
  nicotinate beta-D-ribonucleotide + CO2 + diphosphate = quinolinate + 5-phospho-alpha-D-ribose 1-diphosphate + 2 H(+) [RHEA:12733]

Sub-pathway: deamido-NAD(+) from nicotinate D-ribonucleotide
Step 1 of 1: nicotinate-nucleotide adenylyltransferase (EC 2.7.7.18). Genes: nadD (HNQ40_000217, A0A7X0H361)
  nicotinate beta-D-ribonucleotide + ATP + H(+) = deamido-NAD(+) + diphosphate [RHEA:22860]

Sub-pathway: NAD(+) from deamido-NAD(+) (L-Gln route)
Step 1 of 1: NAD(+) synthase (glutamine-hydrolyzing) (EC 6.3.5.1). Genes: nadE (HNQ40_002477, A0A7X0H9L4)
  deamido-NAD(+) + L-glutamine + ATP + H2O = L-glutamate + AMP + diphosphate + NAD(+) + H(+) [RHEA:24384]
